Pathway: Valine, leucine and isoleucine degradation - Xenorhabdus stockiae
KEGG pathway xsk00280
Organism: Xenorhabdus stockiae (Prokaryotes > Bacteria > Enterobacteria > Xenorhabdus)
Derived from the reference map by orthology, which does not show that the pathway is active here.
Only part of this genome's gene assignments is listed here.
Class: Metabolism > Amino acid metabolism

## Reactions
- Enzyme N6-(dihydrolipoyl)lysine => Enzyme N6-(lipoyl)lysine. Enzyme N6-(dihydrolipoyl)lysine + NAD+ <=> Enzyme N6-(lipoyl)lysine + NADH + H+ (R07618, EC 1.8.1.4). Catalysed by dihydrolipoyl dehydrogenase: lpdA (AB0856_000997).
- 2-Methylbut-2-enoyl-CoA => (2S,3S)-3-Hydroxy-2-methylbutanoyl-CoA. (2S,3S)-3-Hydroxy-2-methylbutanoyl-CoA <=> 2-Methylbut-2-enoyl-CoA + H2O (R04204, EC 4.2.1.17). Catalysed by 3-hydroxyacyl-CoA dehydrogenase / enoyl-CoA hydratase / 3-hydroxybutyryl-CoA epimerase: fadJ (AB0856_001278); 3-hydroxyacyl-CoA dehydrogenase / enoyl-CoA hydratase / 3-hydroxybutyryl-CoA epimerase / enoyl-CoA isomerase: fadB (AB0856_000773).
- (2S,3S)-3-Hydroxy-2-methylbutanoyl-CoA <=> 2-Methylacetoacetyl-CoA. (2S,3S)-3-Hydroxy-2-methylbutanoyl-CoA + NAD+ <=> 2-Methylacetoacetyl-CoA + NADH + H+ (R04203, EC 1.1.1.35). Catalysed by 3-hydroxyacyl-CoA dehydrogenase / enoyl-CoA hydratase / 3-hydroxybutyryl-CoA epimerase: fadJ; 3-hydroxyacyl-CoA dehydrogenase / enoyl-CoA hydratase / 3-hydroxybutyryl-CoA epimerase / enoyl-CoA isomerase: fadB.
- 2-Methylacetoacetyl-CoA => Propanoyl-CoA + Acetyl-CoA. Propanoyl-CoA + Acetyl-CoA <=> CoA + 2-Methylacetoacetyl-CoA (R00927, EC 2.3.1.16). Catalysed by acetyl-CoA acyltransferase: fadA (AB0856_000772), fadI (AB0856_001277).
- Acetyl-CoA <=> Acetoacetyl-CoA. 2 Acetyl-CoA <=> CoA + Acetoacetyl-CoA (R00238, EC 2.3.1.16). Catalysed by acetyl-CoA acyltransferase: fadA, fadI.
- 2-Methylprop-2-enoyl-CoA => (S)-3-Hydroxyisobutyryl-CoA. 2-Methylprop-2-enoyl-CoA + H2O <=> (S)-3-Hydroxyisobutyryl-CoA (R04224, EC 4.2.1.17). Catalysed by 3-hydroxyacyl-CoA dehydrogenase / enoyl-CoA hydratase / 3-hydroxybutyryl-CoA epimerase: fadJ; 3-hydroxyacyl-CoA dehydrogenase / enoyl-CoA hydratase / 3-hydroxybutyryl-CoA epimerase / enoyl-CoA isomerase: fadB.
- 3-Methylcrotonyl-CoA <=> 3-Hydroxyisovaleryl-CoA. 3-Hydroxyisovaleryl-CoA <=> 3-Methylcrotonyl-CoA + H2O (R04137, EC 4.2.1.17). Catalysed by 3-hydroxyacyl-CoA dehydrogenase / enoyl-CoA hydratase / 3-hydroxybutyryl-CoA epimerase: fadJ; 3-hydroxyacyl-CoA dehydrogenase / enoyl-CoA hydratase / 3-hydroxybutyryl-CoA epimerase / enoyl-CoA isomerase: fadB.
